One subsystem of 2591848.3 (emmamglass/ProbioticsAndWomensHealth), a genome-scale metabolic model of Tsukamurella sputi: 9 reactions and 16 genes.
The model file names no subsystems; reactions are grouped by the subsystem or pathway that their identifiers have in BiGG, VMH, KEGG or MetaCyc, so a group may be only a fragment of its pathway.
Identifiers like tbh:Tbon_07320 are KEGG genes, often of other species, which seem to stand in for this genome's matching genes.

1. ethylene oxide hydrolase, EC 3.3.2.10
   1,2-Ethanediol => Ethylene oxide + H2O  (cytosol)
   Genes: tbh:Tbon_07320 or sch:Sphch_3450 or kbs:EPA93_04525

2. Chloroacetaldehyde:NAD+ oxidoreductase, EC 1.2.1.-, 1.2.1.3
   2-Chloroethanal + H2O + NAD <=> Chloroacetic acid + NADH + 2 H+  (cytosol)
   Genes: sld:T261_0279

3. Reduced Ferredoxin:Acetylene Oxidoreductase (Atp-Hydrolysing), EC 1.18.6.1
   Ethyne + H2O + ATP + H+ + Reducedferredoxin <=> Ethylene + ADP + Phosphate + Oxidizedferredoxin  (cytosol)
   Genes: rru:Rru_A0795 or rsq:Rsph17025_0774 or mig:Metig_1419

4. cis-1,3-Dichloropropene chlorohydrolase, EC 3.8.1.5
   cis-1,3-Dichloropropene + H2O <=> H+ + Cl- + cis-3-Chloro-2-propene-1-ol  (cytosol)
   Genes: rhod:AOT96_31580

5. 1,2-Dichloroethane halidohydrolase, EC 3.8.1.5
   Dutch liquid + H2O <=> 2-Chloroethanol + H+ + Cl-  (cytosol)
   Genes: rhod:AOT96_31580

6. trans-1,3-Dichloropropene chlorohydrolase, EC 3.8.1.5
   trans-1,3-Dichloropropene + H2O <=> trans-3-Chloro-2-propene-1-ol + H+ + Cl-  (cytosol)
   Genes: rhod:AOT96_31580

7. cis-3-Chloro-2-propene-1-ol:NAD+ oxidoreductase, EC 1.1.1.1
   cis-3-Chloro-2-propene-1-ol + NAD <=> cis-3-Chloroallyl aldehyde + NADH + H+  (cytosol)
   Genes: paus:NCTC13651_01146 or pca:Pcar_2506 or lbj:LBJ_2359 or mdx:BTO20_12475 or sve:SVEN_6776 or rle:pRL120042 or tpr:Tpau_3448

8. rxn06890, EC 1.2.1.3
   H2O + cis-3-Chloroallyl aldehyde => cis-3-Chloroacrylic acid + 3 H+  (cytosol)
   Genes: sld:T261_0279

9. Formaldehyde:formaldehyde oxidoreductase, EC 1.2.98.1, 1.2.99.4
   H2O + 2 Formaldehyde => Formate + H+ + Methanol  (cytosol)
   Genes: tsm:ASU32_17935

Subsystem: Chloroalkane and chloroalkene degradation